Chlorophyll biosynthesis in Phaeodactylum tricornutum CCAP 1055/1

Class: Porphyrin-containing compound metabolism. Proteins placed by automatic annotation (unreviewed entries).

Member: magnesium chelatase (EC 6.6.1.1). Genes: chlI (A0T0B5), PHATRDRAFT_50740 (B7FTA2)
  protoporphyrin IX + Mg(2+) + ATP + H2O = Mg-protoporphyrin IX + ADP + phosphate + 3 H(+) [RHEA:13961]
Member: 3,8-divinyl protochlorophyllide a 8-vinyl-reductase (NADPH) (EC 1.3.1.75). Genes: PHATRDRAFT_30690 (B7GC47)
  protochlorophyllide a + NADP(+) = 3,8-divinyl protochlorophyllide a + NADPH + H(+) [RHEA:48884]
Other members. Genes: PHATRDRAFT_43164 (B7FQU9), PHATRDRAFT_56608 (B7FY80)
